Secondary metabolism

Organism: Cynara cardunculus var. scolymus
Source: Plant Reactome R-CCD-2744344; GO: secondary metabolite biosynthetic process (GO:0044550)

Inferred computationally, by protein orthology, from the curated rice pathway; names of forms and residue numbers follow that pathway's proteins.

Parent pathway: Metabolism and regulation
Contains the pathways:
- 13-LOX and 13-HPL pathway
- Carotenoid biosynthesis
- Coumarin biosynthesis (via 2-coumarate)
- Divinyl ether biosynthesis II (13-LOX)
- Ent-kaurene biosynthesis
- Flavonoid biosynthesis
- Galactosylcyclitol biosynthesis
- Geranylgeranyldiphosphate biosynthesis II (plastidic)
- Hydroxycinnamic acid serotonin amides biosynthesis
- Kievitone biosynthesis
- Lactucaxanthin biosynthesis
- Leucodelphinidin biosynthesis
- Leucopelargonidin and leucocyanidin biosynthesis
- Linear furanocoumarin biosynthesis
- Lycopene catabolism
- Maackiain biosynthesis
- Medicarpin biosynthesis
- Mevalonate pathway
- Momilactone biosynthesis
- Monoterpene biosynthesis
- Myo-inositol biosynthesis
- Oleoresin monoterpene volatiles biosynthesis
- Oleoresin sesquiterpene volatiles biosynthesis
- Oryzalexin A-F biosynthesis
- Oryzalexin S biosynthesis
- Oryzalide A biosynthesis
- Phaseic acid biosynthesis
- Phenylpropanoid biosynthesis, initial reactions
- Phenylpropanoid biosynthesis
- Phytic acid biosynthesis
- Phytocassane biosynthesis
- Phytyl-PP biosynthesis
- Pinobanksin biosynthesis
- Polyisoprenoid biosynthesis
- Resveratrol biosynthesis
- Salicylate biosynthesis
- Secologanin and strictosidine biosynthesis
- Sterol biosynthesis
- Suberin biosynthesis
- Tricin biosynthesis
- UDP-N-acetylgalactosamine biosynthesis
- Wighteone and luteone biosynthesis

Members (sub-pathways included) (119): Ccrd_000563, Ccrd_000570, Ccrd_000576, Ccrd_000587, Ccrd_000588, Ccrd_000856, Ccrd_000907, Ccrd_001190, Ccrd_001280, Ccrd_001295, Ccrd_001877, Ccrd_002480, Ccrd_002790, Ccrd_003338, Ccrd_003554, Ccrd_003574, Ccrd_003800, Ccrd_004323, Ccrd_004772, Ccrd_004817, Ccrd_005053, Ccrd_005595, Ccrd_005646, Ccrd_005793, Ccrd_005800, Ccrd_005842, Ccrd_005847, Ccrd_006008, Ccrd_006310, Ccrd_006495, Ccrd_006715, Ccrd_006722, Ccrd_007054, Ccrd_007150, Ccrd_007152, Ccrd_007153, Ccrd_007154, Ccrd_007171, Ccrd_007512, Ccrd_007523, Ccrd_007733, Ccrd_007937, Ccrd_008219, Ccrd_008274, Ccrd_008715, Ccrd_009371, Ccrd_009447, Ccrd_010165, Ccrd_010790, Ccrd_010985, Ccrd_011220, Ccrd_011989, Ccrd_012106, Ccrd_012427, Ccrd_012767, Ccrd_012887, Ccrd_012898, Ccrd_012917, Ccrd_012944, Ccrd_013042, Ccrd_013588, Ccrd_013700, Ccrd_014104, Ccrd_014205, Ccrd_014855, Ccrd_015048, Ccrd_015556, Ccrd_015561, Ccrd_015577, Ccrd_015799, Ccrd_016172, Ccrd_016522, Ccrd_017122, Ccrd_017512, Ccrd_017513, Ccrd_017524, Ccrd_017537, Ccrd_017544, Ccrd_017640, Ccrd_017851, Ccrd_018234, Ccrd_018246, Ccrd_018265, Ccrd_018669, Ccrd_018702, Ccrd_018741, Ccrd_018774, Ccrd_018817, Ccrd_018889, Ccrd_019024, Ccrd_019727, Ccrd_019823, Ccrd_020316, Ccrd_020532, Ccrd_021290, Ccrd_021516, Ccrd_021821, Ccrd_021944, Ccrd_021980, Ccrd_021981, Ccrd_022494, Ccrd_022522, Ccrd_022724, Ccrd_022733, Ccrd_022930, Ccrd_023058, Ccrd_023370, Ccrd_023856, Ccrd_023896, Ccrd_025187, Ccrd_025317, Ccrd_025630, Ccrd_025643, Ccrd_025668, Ccrd_025783, Ccrd_026002, Ccrd_026203, Ccrd_026529, Ccrd_026674